One subsystem of Gemmobacter-aquarius (paromita98/RECONSTRUCTION-OF-GENOME-SCALE-METABOLIC-MODEL), a genome-scale metabolic model of Paragemmobacter aquarius: 6 reactions and 2 genes.

1. ATP:2-dehydro-3-deoxy-D-gluconate 6-phosphotransferase, EC 2.7.1.178, 2.7.1.45
   ATP + 2-keto-3-deoxygluconate -> H+ + ADP + 2-Keto-3-deoxy-6-phosphogluconate  (cytosol)

2. 2-dehydro-3-deoxy-D-gluconate-6-phosphate D-glyceraldehyde-3-phosphate-lyase, EC 4.1.2.55, 4.1.2.14
   2-Keto-3-deoxy-6-phosphogluconate <-> Pyruvate + Glyceraldehyde3-phosphate  (cytosol)
   Genes: NZ_CP028918_1_1932416_1933021

3. 2-dehydro-3-deoxy-D-galactonate-6-phosphate D-glyceraldehyde-3-phosphate-lyase (pyruvate-forming), EC 4.1.2.55, 4.1.2.14
   2-Dehydro-3-deoxy-D-galactonate 6-phosphate <-> Pyruvate + Glyceraldehyde3-phosphate  (cytosol)
   Genes: NZ_CP028918_1_1932416_1933021

4. D-4-Hydroxy-2-oxoglutarate glyoxylate-lyase, EC 4.1.1.112, 4.1.1.3, 7.2.4.2
   (2R)-2-hydroxy-4-oxopentanedioate <-> Pyruvate + Glyoxalate  (cytosol)
   Genes: NZ_CP028918_1_889833_886393

5. 2-Dehydro-3-deoxy-D-gluconate:NAD+ 5-oxidoreductase, EC 1.1.1.127
   NAD + 2-keto-3-deoxygluconate <-> H+ + NADH + 2,5-Diketo-3-deoxy-D-gluconate  (cytosol)

6. ATP:2-dehydro-3-deoxy-D-gluconate 6-phosphotransferase, EC 2.7.1.178, 2.7.1.45
   ATP + 2-keto-3-deoxygluconate -> H+ + ADP + 2-Dehydro-3-deoxy-D-galactonate 6-phosphate  (cytosol)

Subsystem: 3,6-anhydro-alpha-L-galactopyranose degradation